Pathway: Exopolysaccharide biosynthesis - Clostridium tetani 12124569
KEGG pathway ctet00543
Organism: Clostridium tetani 12124569 (Prokaryotes > Bacteria > Clostridia > Clostridium)
Genes are placed on KEGG's reference pathway by orthology. The organism may not use every step.
Class: Metabolism > Glycan biosynthesis and metabolism

Genes:
* BN906_00323: undecaprenyl-phosphatealpha-N-acetylglucosaminyltransferase [K02851; EC 2.7.8.33, 2.7.8.35]
* BN906_00615: alginate O-acetylation protein [K19294]
* BN906_00374: serine acetyltransferase [K00640; EC 2.3.1.30]
